Lipoprotein biosynthesis (N-acyl transfer) in Kangiella koreensis DSM 16069

Class: Protein modification. Proteins placed by automatic annotation (unreviewed entries).

Member: apolipoprotein N-acyltransferase (EC 2.3.1.269). Genes: lnt (Kkor_0319, C7R7J1)
  N-terminal S-1,2-diacyl-sn-glyceryl-L-cysteinyl-[lipoprotein] + a glycerophospholipid = N-acyl-S-1,2-diacyl-sn-glyceryl-L-cysteinyl-[lipoprotein] + a 2-acyl-sn-glycero-3-phospholipid + H(+) [RHEA:48228]
